EMBL GEMs Microbacterium oxydans: Purine and Pyrimidine Biosynthesis
Organism: Microbacterium oxydans
21 reactions and 25 genes.
The model file names no subsystems; reactions are grouped by the subsystem or pathway that their identifiers have in BiGG, VMH, KEGG or MetaCyc, so a group may be only a fragment of its pathway.

- L-Aspartate + GTP + IMP => N6-(1,2-Dicarboxyethyl)-AMP + GDP + 2 H+ + Phosphate in the cytosol. Adenylosuccinate synthase (EC 6.3.4.4), encoded by WP_091033415.1.
- N6-(1,2-Dicarboxyethyl)-AMP <=> AMP + Fumarate in the cytosol. Adenylsuccinate lyase (EC 4.3.2.2), encoded by WP_091032205.1.
- (S)-2-[5-Amino-1-(5-phospho-D-ribosyl)imidazole-4-carboxamido]succinate <=> 5-Amino-1-(5-Phospho-D-ribosyl)imidazole-4-carboxamide + Fumarate in the cytosol. Adenylosuccinate lyase (EC 4.3.2.2), encoded by WP_091032205.1.
- 10-Formyltetrahydrofolate + 5-Amino-1-(5-Phospho-D-ribosyl)imidazole-4-carboxamide <=> 5-Formamido-1-(5-phospho-D-ribosyl)imidazole-4-carboxamide + 5,6,7,8-Tetrahydrofolate in the cytosol. Phosphoribosylaminoimidazolecarboxamide formyltransferase (EC 2.1.2.3), encoded by WP_091034751.1.
- H2O + IMP <=> 5-Formamido-1-(5-phospho-D-ribosyl)imidazole-4-carboxamide in the cytosol. IMP cyclohydrolase (EC 3.5.4.10), encoded by WP_091034751.1.
- 10-Formyltetrahydrofolate + N1-(5-Phospho-D-ribosyl)glycinamide <=> N2-Formyl-N1-(5-phospho-D-ribosyl)glycinamide + H+ + 5,6,7,8-Tetrahydrofolate in the cytosol. Phosphoribosylglycinamide formyltransferase (EC 2.1.2.2), encoded by WP_091034753.1.
- ATP + N2-Formyl-N1-(5-phospho-D-ribosyl)glycinamide + L-Glutamine + H2O => ADP + 2-(Formamido)-N1-(5-phospho-D-ribosyl)acetamidine + L-Glutamate + H+ + Phosphate in the cytosol. Phosphoribosylformylglycinamidine synthase (EC 6.3.5.3), encoded by WP_091032641.1 and WP_091033177.1.
- ATP + 2-(Formamido)-N1-(5-phospho-D-ribosyl)acetamidine => ADP + 5-amino-1-(5-phospho-D-ribosyl)imidazole + 2 H+ + Phosphate in the cytosol. Phosphoribosylaminoimidazole synthase (EC 6.3.3.1), encoded by WP_091032559.1.
- L-Aspartate + Carbamoyl phosphate => N-Carbamoyl-L-aspartate + H+ + Phosphate in the cytosol. Aspartate carbamoyltransferase (EC 2.1.3.2), encoded by WP_091036443.1.
- (S)-Dihydroorotate + H2O <=> N-Carbamoyl-L-aspartate + H+ in the cytosol. Dihydroorotase (EC 3.5.2.3), encoded by WP_091031013.1 or WP_091031217.1 or WP_091036441.1.
- ATP + L-Glutamine + H2O + UTP => ADP + CTP + L-Glutamate + 2 H+ + Phosphate in the cytosol. CTP synthase (glutamine) (EC 6.3.4.2), encoded by WP_091037554.1.
- (S)-Dihydroorotate + Ubiquinone-8 => Orotate + Ubiquinol-8 in the cytosol. Dihydoorotic acid dehydrogenase (quinone8), encoded by WP_091037250.1.
- Orotidine 5'-phosphate + Diphosphate <=> Orotate + 5-Phospho-alpha-D-ribose 1-diphosphate in the cytosol. Orotate phosphoribosyltransferase (EC 2.4.2.10), encoded by WP_029262822.1.
- L-Glutamine + H2O + 5-Phospho-alpha-D-ribose 1-diphosphate => L-Glutamate + Diphosphate + 5-Phospho-beta-D-ribosylamine in the cytosol. Glutamine phosphoribosyldiphosphate amidotransferase (EC 2.4.2.14), encoded by WP_091030383.1 or WP_091032557.1.
- ATP + Glycine + 5-Phospho-beta-D-ribosylamine <=> ADP + N1-(5-Phospho-D-ribosyl)glycinamide + H+ + Phosphate in the cytosol. Phosphoribosylglycinamide synthase (EC 6.3.4.13), encoded by WP_091032590.1.
- (S)-Dihydroorotate + Menaquinone 8 => Menaquinol 8 + Orotate in the cytosol. Dihydroorotic acid (menaquinone-8), encoded by WP_091037250.1.
- H2O + IMP + Nicotinamide adenine dinucleotide => H+ + Nicotinamide adenine dinucleotide - reduced + Xanthosine 5'-phosphate in the cytosol. IMP dehydrogenase (EC 1.1.1.205), encoded by WP_091027510.1 or WP_091034943.1 or (WP_091033880.1 and WP_091034943.1 and WP_091034967.1).
- ATP + Ammonium + Xanthosine 5'-phosphate => AMP + GMP + 2 H+ + Diphosphate in the cytosol. GMP synthase (EC 6.3.5.2), encoded by WP_091028449.1.
- ATP + L-Glutamine + H2O + Xanthosine 5'-phosphate => AMP + L-Glutamate + GMP + 2 H+ + Diphosphate in the cytosol. GMP synthase (EC 6.3.5.2), encoded by WP_091028449.1 or WP_091034920.1.
- H+ + Orotidine 5'-phosphate => CO2 + UMP in the cytosol. Orotidine-5'-phosphate decarboxylase (EC 4.1.1.23), encoded by WP_091036430.1.
- 5-amino-1-(5-phospho-D-ribosyl)imidazole-4-carboxylate + L-Aspartate + ATP => (S)-2-[5-Amino-1-(5-phospho-D-ribosyl)imidazole-4-carboxamido]succinate + ADP + H+ + Phosphate in the cytosol. Phosphoribosylaminoimidazolesuccinocarboxamide synthase (EC 6.3.2.6), encoded by WP_091032614.1.